Regulon: augustus_masked-scaffold00651-abinit-gene-0.11 targets (part 2 of 4)
Species: Castanea mollissima
Database: PlantRegMap

Genes with the motif in their promoter, continued:
g69151, maker-scaffold08869-snap-gene-0.13, g65304, g26173, augustus_masked-scaffold00592-abinit-gene-0.7, g78252, maker-scaffold00314-snap-gene-0.36, g60310, g9441, g35687, augustus_masked-scaffold00363-abinit-gene-0.3, g7786, maker-scaffold00854-augustus-gene-0.41, g39748, augustus_masked-scaffold01148-abinit-gene-0.10, maker-scaffold00770-augustus-gene-0.40, g19015, g2974, g23443, maker-scaffold04059-snap-gene-0.17, g45568, g5647, maker-scaffold17369-snap-gene-0.6, g21765, g47244,
g4920, maker-scaffold10404-augustus-gene-0.3, g18503, g47566, maker-scaffold15849-augustus-gene-0.6, maker-scaffold08993-snap-gene-0.18, g24286, g32767, g67878, maker-scaffold01706-snap-gene-0.40, g71110, maker-scaffold03892-snap-gene-0.25, maker-scaffold02284-snap-gene-0.34, augustus_masked-scaffold08512-abinit-gene-0.1, g31885, g66537, maker-scaffold02390-augustus-gene-0.15, g63066, g54537, g31388, g26254, g43660, g80014, maker-scaffold05089-augustus-gene-0.9, g16039,
g42679, maker-scaffold02999-augustus-gene-0.25, augustus_masked-scaffold12502-abinit-gene-0.1, g60637, g39266, g14447, augustus_masked-scaffold08534-abinit-gene-0.0, maker-scaffold13494-augustus-gene-0.5, g60422, g48057, g19582, g20318, maker-scaffold00972-augustus-gene-0.34, g25837, maker-scaffold02739-snap-gene-0.23, g16514, g54202, g46093, g4724, g32256, g47517, g60743, augustus_masked-scaffold00770-abinit-gene-0.7, g31267, g55328,
g72045, g26902, g50522, g13348, g1616, g61457, g72944, maker-scaffold05820-snap-gene-0.14, g51459, g63220, augustus_masked-scaffold10578-abinit-gene-0.0, snap_masked-scaffold13579-abinit-gene-0.7, g48612, g26973, maker-scaffold09365-augustus-gene-0.9, g6973, maker-scaffold00766-snap-gene-0.39, augustus_masked-scaffold01608-abinit-gene-0.4, g43878, g58902, g77246, augustus_masked-scaffold00297-abinit-gene-0.3, g18974, maker-scaffold02428-augustus-gene-0.21, maker-scaffold03923-augustus-gene-0.13,
augustus_masked-scaffold02949-abinit-gene-0.5, g13226, g8277, maker-scaffold00683-snap-gene-0.41, g45905, g44440, maker-scaffold03374-snap-gene-0.22, maker-scaffold00414-snap-gene-1.17, maker-scaffold03861-snap-gene-0.19, maker-scaffold03506-augustus-gene-0.17, maker-scaffold06000-snap-gene-0.20, g15045, maker-scaffold04448-snap-gene-0.14, g16532, g54344, g35182, g6977, g40586, maker-scaffold00751-augustus-gene-0.29, maker-scaffold00073-augustus-gene-0.22, g39293, g68917, snap_masked-scaffold00086-abinit-gene-1.25, maker-scaffold09123-snap-gene-0.17, g56164,
g54879, maker-scaffold01422-augustus-gene-0.22, g22322, g15603, g53713, g18429, maker-scaffold25611-snap-gene-0.3, g3711, maker-scaffold11237-snap-gene-0.9, maker-scaffold02029-augustus-gene-0.27, g33678, g36306, augustus_masked-scaffold01953-abinit-gene-0.8, g62288, g41017, g40660, snap_masked-scaffold08656-abinit-gene-0.7, g9280, g26187, g2832, g20242, maker-scaffold00730-augustus-gene-0.36, g57583, g44565, g6805,
maker-scaffold00120-snap-gene-0.25, g22453, g16408, g1995, g5248, g8201, g18987, maker-scaffold01250-augustus-gene-0.27, maker-scaffold01092-snap-gene-0.48, maker-scaffold07068-augustus-gene-0.13, maker-scaffold00912-snap-gene-0.52, maker-scaffold07160-snap-gene-0.14, g43831, g36074, g30731, augustus_masked-scaffold14477-abinit-gene-0.3, augustus_masked-scaffold02980-abinit-gene-0.4, g35357, g42663, g37507, g65314, maker-scaffold03435-snap-gene-0.14, g28515, g76733, g69381,
g32686, g10340, g62740, snap_masked-scaffold05057-abinit-gene-0.10, g34166, g44377, augustus_masked-scaffold04397-abinit-gene-0.5, g17577, g10314, g40538, g63241, g21078, g50370, g12524, g9307, maker-scaffold01240-snap-gene-0.25, augustus_masked-scaffold01293-abinit-gene-0.12, g24295, maker-scaffold08272-snap-gene-0.6, g15714, g49105, maker-scaffold03868-snap-gene-0.15, g1489, g51133, g7625,
g63402, g8742, maker-scaffold12312-augustus-gene-0.5, snap_masked-scaffold06015-abinit-gene-0.8, g18802, augustus_masked-scaffold02401-abinit-gene-0.7, augustus_masked-scaffold06740-abinit-gene-0.0, g34421, maker-scaffold00712-augustus-gene-0.40, maker-scaffold06455-snap-gene-0.18, g11588, augustus_masked-scaffold02335-abinit-gene-0.1, g36519, maker-scaffold04061-augustus-gene-0.8, g31052, g67768, g55108, maker-scaffold00498-augustus-gene-0.37, g65033, maker-scaffold10229-snap-gene-0.7, g41126, g71595, augustus_masked-scaffold03092-abinit-gene-0.4, g10111, maker-scaffold09156-augustus-gene-0.6,
g23458, augustus_masked-scaffold00058-abinit-gene-1.4, g37032, maker-scaffold05487-augustus-gene-0.19, snap_masked-scaffold02427-abinit-gene-0.19, augustus_masked-scaffold13473-abinit-gene-0.1, g21536, g35446, maker-scaffold02302-snap-gene-0.33, g56104, g73425, maker-scaffold12291-augustus-gene-0.2, maker-scaffold08422-snap-gene-0.11, g13347, g74463, maker-scaffold01338-snap-gene-0.45, augustus_masked-scaffold00922-abinit-gene-0.6, snap_masked-scaffold07564-abinit-gene-0.4, maker-scaffold08816-augustus-gene-0.11, augustus_masked-scaffold08970-abinit-gene-0.0, g68305, g54127, g39217, g53300, augustus_masked-scaffold09832-abinit-gene-0.1,
g47349, g69178, snap_masked-scaffold03004-abinit-gene-0.9, g30256, maker-scaffold13131-augustus-gene-0.4, g18415, maker-scaffold00822-snap-gene-0.55, g43314, maker-scaffold01973-snap-gene-0.26, g33634, maker-scaffold30073-snap-gene-0.2, g80344, g57906, g26201, g18354, maker-scaffold20242-snap-gene-0.3, g69728, g34179, g59002, g20119, g11129, g75246, g23417, g4206, maker-scaffold06558-snap-gene-0.13,
maker-scaffold01931-augustus-gene-0.28, snap_masked-scaffold05517-abinit-gene-0.6, g46400, g20062, maker-scaffold04837-snap-gene-0.22, g15845, g58361, g70990, g999, g55097, augustus_masked-scaffold06178-abinit-gene-0.1, maker-scaffold00033-snap-gene-1.43, g26105, g7030, snap_masked-scaffold35213-abinit-gene-0.1, g56915, g43014, maker-scaffold11077-snap-gene-0.6, g1467, g74860, maker-scaffold00685-augustus-gene-0.35, maker-scaffold00938-snap-gene-0.35, snap_masked-scaffold05645-abinit-gene-0.4, maker-scaffold11085-augustus-gene-0.9, g68361,
g54762, maker-scaffold00560-augustus-gene-1.4, g43742, g72941, g14115, augustus_masked-scaffold03601-abinit-gene-0.6, g20300, g55285, g47787, g63807, g25569, g24659, maker-scaffold06121-augustus-gene-0.11, g65062, g11273, g26663, maker-scaffold00645-augustus-gene-0.38, augustus_masked-scaffold19748-abinit-gene-0.0, g16551, maker-scaffold05021-augustus-gene-0.11, g65707, g54705, g34554, g27967, maker-scaffold01578-augustus-gene-0.21,
maker-scaffold01072-snap-gene-0.36, g52940, g1427, g8636, g36632, g66014, maker-scaffold01335-augustus-gene-0.52, g52743, maker-scaffold10063-snap-gene-0.10, maker-scaffold01758-snap-gene-0.32, snap_masked-scaffold01357-abinit-gene-0.20, g28317, g13742, g40814, g71125, g9926, g695, maker-scaffold29725-snap-gene-0.3, g25760, g15515, snap_masked-scaffold10158-abinit-gene-0.11, g37595, g74784, maker-scaffold00124-snap-gene-0.32, g5869,
g60008, g31774, maker-scaffold23450-snap-gene-0.3, maker-scaffold05221-snap-gene-0.7, maker-scaffold15408-snap-gene-0.6, g25143, g37084, g68096, maker-scaffold00024-augustus-gene-2.21, g47094, g10931, maker-scaffold01217-augustus-gene-0.27, maker-scaffold00083-augustus-gene-1.38, g11786, maker-scaffold06501-snap-gene-0.15, augustus_masked-scaffold03588-abinit-gene-0.4, g41222, maker-scaffold08254-augustus-gene-0.9, maker-scaffold12392-snap-gene-0.7, g1737, augustus_masked-scaffold20780-abinit-gene-0.0, g22198, maker-scaffold02292-augustus-gene-0.18, augustus_masked-scaffold00114-abinit-gene-0.1, maker-scaffold00172-augustus-gene-1.38,
g2587, augustus_masked-scaffold03274-abinit-gene-0.10, maker-scaffold20712-augustus-gene-0.4, g1350, g68518, augustus_masked-scaffold07847-abinit-gene-0.1, augustus_masked-scaffold17945-abinit-gene-0.2, g65584, g55411, g66176, g15250, g65475, g73948, augustus_masked-scaffold00503-abinit-gene-0.12, g22581, g16092, g36970, g73659, g58152, g75483, g8313, maker-scaffold01746-snap-gene-0.21, g61114, maker-scaffold00459-snap-gene-1.15, augustus_masked-scaffold00018-abinit-gene-0.1,
maker-scaffold00419-snap-gene-0.41, g5233, snap_masked-scaffold08772-abinit-gene-0.2, g19595, augustus_masked-scaffold05823-abinit-gene-0.0, maker-scaffold08476-snap-gene-0.11, g78509, g69288, g31823, g5150, maker-scaffold00203-augustus-gene-1.18, augustus_masked-scaffold19636-abinit-gene-0.0, snap_masked-scaffold03308-abinit-gene-0.21, g18868, g73959, maker-scaffold05798-snap-gene-0.10, maker-scaffold00058-snap-gene-1.33, g19323, augustus_masked-scaffold06454-abinit-gene-0.3, maker-scaffold20437-augustus-gene-0.2, g57373, maker-scaffold04679-snap-gene-0.21, maker-scaffold02453-snap-gene-0.24, maker-scaffold10255-augustus-gene-0.2, g72589,
maker-scaffold00309-augustus-gene-0.39, g6058, g40599, g54775, g1927, g47998, g26152, g13690, maker-scaffold05419-snap-gene-0.10, augustus_masked-scaffold26965-abinit-gene-0.0, g76186, augustus_masked-scaffold00291-abinit-gene-1.1, maker-scaffold25930-snap-gene-0.4, g22869, g61406, g59221, g1007, g32042, g6960, g7580, g68207, snap_masked-scaffold08136-abinit-gene-0.5, snap_masked-scaffold02239-abinit-gene-0.14, maker-scaffold21068-snap-gene-0.4, g7779,
g30078, maker-scaffold00425-augustus-gene-0.40, g9507, g14373, g17977, g5265, g71765, g26085, g37320, maker-scaffold01081-augustus-gene-0.38, g35520, augustus_masked-scaffold02562-abinit-gene-0.5, g40232, g32857, g44800, g24569, g48110, augustus_masked-scaffold14143-abinit-gene-0.0, g43681, g12977, g36208, g10977, g27557, g50034, g5399,
g18099, g21890, maker-scaffold09036-snap-gene-0.10, g29074, g11030, augustus_masked-scaffold07304-abinit-gene-0.3, g27575, maker-scaffold01622-augustus-gene-0.28, augustus_masked-scaffold03074-abinit-gene-0.4, g62228, g75052, augustus_masked-scaffold07503-abinit-gene-0.2, g52046, g22510, g885, augustus_masked-scaffold25581-abinit-gene-0.0, snap_masked-scaffold00077-abinit-gene-0.25, maker-scaffold34005-augustus-gene-0.2, g56438, g54539, augustus_masked-scaffold00192-abinit-gene-1.9, augustus_masked-scaffold10851-abinit-gene-0.3, g21579, maker-scaffold32010-snap-gene-0.4, augustus_masked-scaffold09315-abinit-gene-0.1,
g14853, g18380, g28895, g7797, maker-scaffold01076-snap-gene-0.33, maker-scaffold03546-snap-gene-0.26, g313, g32800, g62438, g74224, maker-scaffold00217-snap-gene-0.37, maker-scaffold04791-augustus-gene-0.15, augustus_masked-scaffold02107-abinit-gene-0.2, g64775, g62444, augustus_masked-scaffold00191-abinit-gene-0.1, augustus_masked-scaffold00059-abinit-gene-1.7, g50468, g49872, maker-scaffold05712-snap-gene-0.15, g25567, maker-scaffold10744-augustus-gene-0.8, g34893, g30372, g40714,
maker-scaffold09402-snap-gene-0.12, g69678, g58287, augustus_masked-scaffold06872-abinit-gene-0.0, maker-scaffold00251-snap-gene-0.43, maker-scaffold04837-augustus-gene-0.20, g43910, g29310, g2159, g26547, g60730, g26852, augustus_masked-scaffold00413-abinit-gene-1.1, g13058, maker-scaffold01341-snap-gene-0.49, g32157, g25812, g33342, g47751, g56486, maker-scaffold08212-augustus-gene-0.7, maker-scaffold01714-snap-gene-0.37, g30060, maker-scaffold03619-snap-gene-0.25, augustus_masked-scaffold00219-abinit-gene-0.1,
g333, g62709, augustus_masked-scaffold13842-abinit-gene-0.0, g10894, maker-scaffold06725-snap-gene-0.10, maker-scaffold04093-augustus-gene-0.21, g2036, snap_masked-scaffold10789-abinit-gene-0.9, snap_masked-scaffold13664-abinit-gene-0.3, g2255, maker-scaffold01143-augustus-gene-0.37, g7757, g50079, g12191, g62482, g40477, g37184, g8681, maker-scaffold00983-snap-gene-0.44, maker-scaffold06262-snap-gene-0.15, g48043, g24750, g15081, maker-scaffold01480-augustus-gene-0.30, maker-scaffold18048-augustus-gene-0.3,
g73358, g3058, g60577, maker-scaffold21683-snap-gene-0.6, g20870, maker-scaffold00978-snap-gene-0.47, augustus_masked-scaffold05211-abinit-gene-0.5, maker-scaffold02149-snap-gene-0.34, g1832, g44249, g42676, g64331, maker-scaffold15728-snap-gene-0.11, g33670, g25430, g19568, g38541, g42311, maker-scaffold12486-augustus-gene-0.3, g21676, g37867, g71145, g4466, g12303, snap_masked-scaffold04836-abinit-gene-0.11,
maker-scaffold03168-augustus-gene-0.21, maker-scaffold01154-augustus-gene-0.36, g49657, g75523, maker-scaffold03240-snap-gene-0.23, g68930, augustus_masked-scaffold28692-abinit-gene-0.3, g45303, augustus_masked-scaffold08506-abinit-gene-0.2, g40734, g47775, g24976, maker-scaffold04730-augustus-gene-0.13, g53940, maker-scaffold04811-augustus-gene-0.8, augustus_masked-scaffold11319-abinit-gene-0.0, g21139, g9327, maker-scaffold00937-snap-gene-0.32, g62430, g67497, g50836, g26653, g7499, g60810,
g78198, g74803, g61181, snap_masked-scaffold00114-abinit-gene-1.17, g71650, g37928, maker-scaffold09316-augustus-gene-0.7, g15285, maker-scaffold02677-snap-gene-0.23, maker-scaffold06936-augustus-gene-0.16, g42466, augustus_masked-scaffold06455-abinit-gene-0.2, g49672, maker-scaffold00291-snap-gene-1.13, augustus_masked-scaffold01331-abinit-gene-0.3, snap_masked-scaffold16435-abinit-gene-0.1, g37828, g55342, g50429, snap_masked-scaffold02908-abinit-gene-0.12, g65576, maker-scaffold08790-snap-gene-0.16, g2890, g68600, g51680,
g28775, maker-scaffold00223-snap-gene-0.22, g55934, g49189, g43410, g35502, maker-scaffold01497-augustus-gene-0.32, snap_masked-scaffold00453-abinit-gene-0.19, maker-scaffold01215-augustus-gene-0.34, g13290, g68163, g39197, maker-scaffold02640-augustus-gene-0.8, g52562, g60974, snap_masked-scaffold01324-abinit-gene-0.27, g2402, snap_masked-scaffold06557-abinit-gene-0.9, maker-scaffold00911-snap-gene-0.69, augustus_masked-scaffold10964-abinit-gene-0.0, maker-scaffold07129-augustus-gene-0.10, g7553, augustus_masked-scaffold24894-abinit-gene-0.0, g55760, g61449,
maker-scaffold02504-augustus-gene-0.24, g21201, g5600, g35591, g57717, g16932, g5170, g22555, g63671, g27804, g35941, maker-scaffold01145-augustus-gene-0.27, augustus_masked-scaffold08554-abinit-gene-0.1, augustus_masked-scaffold02778-abinit-gene-0.6, maker-scaffold15526-augustus-gene-0.5, g75431, g32133, augustus_masked-scaffold01008-abinit-gene-0.0, maker-scaffold05754-snap-gene-0.14, maker-scaffold29879-snap-gene-0.3, g43732, g12804, maker-scaffold23675-augustus-gene-0.4, g673, g63211,
g52462, g48644, augustus_masked-scaffold01043-abinit-gene-0.5, maker-scaffold05619-snap-gene-0.15, maker-scaffold02564-augustus-gene-0.12, g38239, g6803, g18783, g44522, g39670, maker-scaffold15851-augustus-gene-0.1, g22388, g67496, g62244, augustus_masked-scaffold23018-abinit-gene-0.0, g5423, augustus_masked-scaffold01998-abinit-gene-0.3, g46468, maker-scaffold00486-snap-gene-0.45, g24660, g68621, g41924, g35912, g33991, augustus_masked-scaffold06018-abinit-gene-0.1,
g38237, g59423, maker-scaffold06108-augustus-gene-0.11, g27977, augustus_masked-scaffold02422-abinit-gene-0.3, g27110, g27503, maker-scaffold03709-snap-gene-0.15, g76778, augustus_masked-scaffold00416-abinit-gene-0.3, g58179, g48821, g26359, g74997, g10550, maker-scaffold16016-augustus-gene-0.5, g49753, g12673, maker-scaffold01035-augustus-gene-0.32, maker-scaffold06550-augustus-gene-0.13, g15619, g75889, g34057, g21741, maker-scaffold05657-snap-gene-0.13,
g23146, maker-scaffold04668-augustus-gene-0.19, g29986, maker-scaffold01222-snap-gene-0.46, maker-scaffold07390-snap-gene-0.6, maker-scaffold16938-snap-gene-0.8, g27843, snap_masked-scaffold01226-abinit-gene-0.33, g63273, g38373, g21255, g25360, g27040, g37679, maker-scaffold14060-augustus-gene-0.9, augustus_masked-scaffold05304-abinit-gene-0.5, maker-scaffold07609-snap-gene-0.9, g51995, g41722, maker-scaffold11697-augustus-gene-0.5, g5927, g42756, maker-scaffold05485-snap-gene-0.21, maker-scaffold01905-augustus-gene-0.23, g12691,
g43788, g52718, g55412, g38959, maker-scaffold01063-snap-gene-0.44, g8014, g77198, g7907, snap_masked-scaffold00037-abinit-gene-1.46, g37006, g36327, g42043, g8005, g68799, g11266, g57011, g33542, augustus_masked-scaffold00564-abinit-gene-0.4, g4839, maker-scaffold00069-augustus-gene-0.35, augustus_masked-scaffold39784-abinit-gene-0.1, g47552, g1547, maker-scaffold09575-snap-gene-0.6, g15755,
maker-scaffold02639-snap-gene-0.16, g36276, g26877, augustus_masked-scaffold20682-abinit-gene-0.1, g62491, g34192, g19956, g16604, maker-scaffold02940-augustus-gene-0.17, g71637, maker-scaffold16025-snap-gene-0.6, augustus_masked-scaffold01509-abinit-gene-0.1, augustus_masked-scaffold08328-abinit-gene-0.0, g19098, g5828, g49158, g8148, g41229, maker-scaffold19274-augustus-gene-0.3, g45451, maker-scaffold00181-augustus-gene-0.32, g42109, maker-scaffold02040-augustus-gene-0.14, maker-scaffold11194-augustus-gene-0.4, g25326,
maker-scaffold02160-snap-gene-0.24, g26713, g3596, g27741, maker-scaffold06658-augustus-gene-0.20, maker-scaffold01232-snap-gene-0.27, g39358, g61055, g21798, g18128, g49014, snap_masked-scaffold03464-abinit-gene-0.12, maker-scaffold05091-snap-gene-0.18, g67442, g46722, augustus_masked-scaffold01468-abinit-gene-0.7, maker-scaffold18023-augustus-gene-0.2, g26210, maker-scaffold08547-snap-gene-0.11, maker-scaffold01978-snap-gene-0.28, g50358, maker-scaffold09463-augustus-gene-0.8, maker-scaffold06835-augustus-gene-0.15, g64281, g63682,
maker-scaffold28987-snap-gene-0.3, g3507, augustus_masked-scaffold20447-abinit-gene-0.0, maker-scaffold04748-snap-gene-0.27, g54715, g11928, g46166, maker-scaffold01978-snap-gene-0.26, g33154, maker-scaffold00635-augustus-gene-0.17, g8588, g42752, maker-scaffold10196-augustus-gene-0.14, g36639, g9358, g74284, maker-scaffold03190-augustus-gene-0.16, g36553, maker-scaffold27676-snap-gene-0.3, maker-scaffold08258-snap-gene-0.17, g41913, maker-scaffold20138-snap-gene-0.5, augustus_masked-scaffold04020-abinit-gene-0.4, g3268, g72715,
g3013, g11788, snap_masked-scaffold03660-abinit-gene-0.11, augustus_masked-scaffold06339-abinit-gene-0.3, g43120, g53425, g71428, maker-scaffold00406-snap-gene-0.49, g6797, g75499, g10976, maker-scaffold00598-augustus-gene-0.47, g30306, augustus_masked-scaffold00873-abinit-gene-0.0, g16583, maker-scaffold00186-snap-gene-0.41, g31189, g11165, maker-scaffold12040-snap-gene-0.9, maker-scaffold18051-snap-gene-0.4, g10718, g66910, g6713, g62149, snap_masked-scaffold02969-abinit-gene-0.10,
g20722, maker-scaffold15960-snap-gene-0.12, g44688, g15635, g2563, maker-scaffold05311-augustus-gene-0.9, g5330, g13446, maker-scaffold00509-snap-gene-0.35, g4304, augustus_masked-scaffold08702-abinit-gene-0.2, maker-scaffold01110-snap-gene-0.34, g62013, g24640, g13119, snap_masked-scaffold22865-abinit-gene-0.2, g53100, g50210, g43196, g47593, g23289, g17343, g43340, g31088, g61631,
g9778, g51794, g31719, g16333, g37210, g51487, g41481, g57110, g43439, g55741, augustus_masked-scaffold09422-abinit-gene-0.1, g1942, snap_masked-scaffold13168-abinit-gene-0.1, g51689, maker-scaffold08262-snap-gene-0.21, augustus_masked-scaffold15251-abinit-gene-0.0, g6635, g13420, g57176, g65037, maker-scaffold07045-augustus-gene-0.10, g35071, maker-scaffold17177-snap-gene-0.5, g25856, g32726,
maker-scaffold08279-snap-gene-0.14, maker-scaffold05473-augustus-gene-0.12, snap_masked-scaffold00861-abinit-gene-0.13, g19890, augustus_masked-scaffold08100-abinit-gene-0.0, g64817, g44247, g29417, g13257, augustus_masked-scaffold02249-abinit-gene-0.4, snap_masked-scaffold10631-abinit-gene-0.5, g6385, g67587, g44946, g12056, snap_masked-scaffold01354-abinit-gene-0.37, maker-scaffold05845-augustus-gene-0.11, maker-scaffold00441-augustus-gene-0.37, g2575, g23512, maker-scaffold18927-augustus-gene-0.5, g22697, g1347, maker-scaffold00744-augustus-gene-0.57, g68921,
g3829, g57813, maker-scaffold01375-snap-gene-0.39, g61590, augustus_masked-scaffold07974-abinit-gene-0.0, g17076, g28698, augustus_masked-scaffold17760-abinit-gene-0.0, maker-scaffold04930-augustus-gene-0.18, g4758, g1265, g66580, g19816, g79359, g42995, g49727, augustus_masked-scaffold03741-abinit-gene-0.3, g48183, maker-scaffold01040-augustus-gene-0.27, maker-scaffold11282-snap-gene-0.5, g30197, maker-scaffold02112-snap-gene-0.22, g58542, g50789, maker-scaffold01600-augustus-gene-0.29,
g64497, g60932, g42875, augustus_masked-scaffold04799-abinit-gene-0.1, g22957, augustus_masked-scaffold01541-abinit-gene-0.6, g65421, augustus_masked-scaffold00861-abinit-gene-0.5, g37160, g9508, g24902, augustus_masked-scaffold01097-abinit-gene-0.4, g25082, g57218, maker-scaffold00457-augustus-gene-0.24, maker-scaffold01633-augustus-gene-0.20, g59273, maker-scaffold09732-snap-gene-0.9, g3819, g13766, g15674, g66560, maker-scaffold02138-snap-gene-0.34, g54426, g51698,
maker-scaffold00773-snap-gene-0.36, g21468, g57035, g31963, augustus_masked-scaffold18797-abinit-gene-0.0, g44769, g58261, g14511, g73695, g36540, maker-scaffold11693-snap-gene-0.9, g36502, g26368, maker-scaffold02402-snap-gene-0.20, g62664, maker-scaffold07885-augustus-gene-0.6, maker-scaffold01172-snap-gene-0.41, g17558, maker-scaffold15695-snap-gene-0.7, g62823, g69234, augustus_masked-scaffold00230-abinit-gene-0.11, g5348, g74785, g79944,
g919, g26496, augustus_masked-scaffold18361-abinit-gene-0.0, g5867, g37001, g26908, maker-scaffold20006-augustus-gene-0.5, augustus_masked-scaffold04093-abinit-gene-0.6, g25383, maker-scaffold09380-snap-gene-0.12, g34195, maker-scaffold00684-snap-gene-0.56, maker-scaffold05404-snap-gene-0.27, g36223, g76363, g67223, maker-scaffold03468-augustus-gene-0.33, g51862, g21713, g42566, g53799, g12593, maker-scaffold17523-snap-gene-0.7, maker-scaffold04713-snap-gene-0.32, g11342,
g2621, maker-scaffold08851-snap-gene-0.12, g25628, g56024, g55378, g19416, g37910, maker-scaffold00536-snap-gene-1.12, g9571, g47672, g75937, g54040, maker-scaffold00287-snap-gene-1.31, g50773, g5407, g74310, g11210, g25239, augustus_masked-scaffold00657-abinit-gene-0.12, g2406, g41834, g36196, g29599, g15606, g5442,
g25737, maker-scaffold21923-augustus-gene-0.2, g72024, g26447, maker-scaffold08659-augustus-gene-0.9, g118, augustus_masked-scaffold08196-abinit-gene-0.2, maker-scaffold11743-augustus-gene-0.12, snap_masked-scaffold02598-abinit-gene-0.16, g63513, g54638, augustus_masked-scaffold16070-abinit-gene-0.0, augustus_masked-scaffold00326-abinit-gene-0.7, maker-scaffold15045-augustus-gene-0.2, g52314, snap_masked-scaffold07687-abinit-gene-0.7, g5286, maker-scaffold12312-snap-gene-0.8, g24382, g45975, g6010, g138, g10626, g37117, g4765,
g1348, g1150, g58725, augustus_masked-scaffold04889-abinit-gene-0.11, g55973, g23203, g11992, g44417, maker-scaffold01890-augustus-gene-0.37, maker-scaffold00255-snap-gene-0.44, snap_masked-scaffold03450-abinit-gene-0.11, snap_masked-scaffold00470-abinit-gene-0.38, g69632, augustus_masked-scaffold04611-abinit-gene-0.5, maker-scaffold23707-augustus-gene-0.1, g44231, g14386, g30776, maker-scaffold15787-snap-gene-0.7, maker-scaffold09714-snap-gene-0.4, g58934, g49221, g1363, maker-scaffold01449-augustus-gene-0.24, maker-scaffold01142-snap-gene-0.32,
g66212, g49218, snap_masked-scaffold00157-abinit-gene-0.27, g43164, maker-scaffold06532-augustus-gene-0.19, g72214, g66700, g30246, augustus_masked-scaffold18864-abinit-gene-0.0, snap_masked-scaffold02000-abinit-gene-0.23, g735, g72482, g13339, g39169, g26690, maker-scaffold15937-snap-gene-0.4, g57610, g78213, g32007, g56911, g52712, maker-scaffold24201-snap-gene-0.4, g56986, g54731, g69242,
g72198, g43697, g64694, g20031, g76245, g47897, g41, maker-scaffold21347-snap-gene-0.4, snap_masked-scaffold07074-abinit-gene-0.7, maker-scaffold06180-augustus-gene-0.17, g26290, augustus_masked-scaffold01033-abinit-gene-0.0, g61987, maker-scaffold19619-snap-gene-0.5, g62963, g10169, g73128, maker-scaffold01858-snap-gene-0.36, g34318, g10014, maker-scaffold01612-snap-gene-0.21, g30958, g12551, g1462, g36156,
g38111, augustus_masked-scaffold01215-abinit-gene-0.11, g75324, g13172, maker-scaffold05277-augustus-gene-0.8, g18736, g46246, snap_masked-scaffold10547-abinit-gene-0.3, maker-scaffold15329-augustus-gene-0.4, g46926, snap_masked-scaffold00460-abinit-gene-0.18, augustus_masked-scaffold13254-abinit-gene-0.0, g42503, g39917, augustus_masked-scaffold00339-abinit-gene-0.11, g852, g8145, g53176, g34368, g65001, maker-scaffold02388-snap-gene-0.30, g53819, g26724, snap_masked-scaffold08855-abinit-gene-0.6, maker-scaffold00940-snap-gene-0.44
